Fatty acids biosynthesis in Staphylococcus aureus sub aureus N315

Genome GCF_000009645.1 (Bacilli); 15 of 15 orthologous groups present.

- AccA, Acetyl-CoA carboxylase alpha subunit (COG0825; EC 6.4.1.2): SA_RS08570 (WP_000883648.1, 314 aa)
- AccB, Biotin carboxyl carrier protein (COG0511): SA_RS07690 (WP_001009516.1, 154 aa), SA_RS08095 (WP_001019340.1, 149 aa)
- AccC, Biotin carboxylase (COG0439; EC 6.3.4.14): SA_RS08090 (WP_000942744.1, 453 aa), SA_RS11110 (WP_000183717.1, 397 aa)
- AccD, Acetyl-CoA carboxylase beta subunit (COG0777; EC 6.4.1.2): SA_RS08575 (WP_000471571.1, 285 aa)
- FabD, Malonyl CoA-acyl carrier protein transacylase (COG0331; EC 2.3.1.39): SA_RS06080 (WP_000047343.1, 308 aa)
- FabH, 3-oxoacyl-[acyl-carrier-protein] synthase III (COG0332; EC 2.3.1.41;EC 2.3.1.180): SA_RS04780 (WP_001100526.1, 313 aa)
- FabG, 3-oxoacyl-[acyl-carrier-protein] reductase (COG1028; EC 1.1.1.100): SA_RS00770 (WP_000183771.1, 258 aa), SA_RS06085 (WP_000167269.1, 244 aa), SA_RS06350 (WP_000646228.1, 234 aa), SA_RS12180 (WP_000235289.1, 293 aa), SA_RS12975 (WP_000824948.1, 272 aa), SA_RS13550 (WP_000161829.1, 234 aa)
- FabA, 3-hydroxymyristoyl/3-hydroxydecanoyl-[acyl carrier protein] dehydratase (COG0764; EC 4.2.1.59): SA_RS10940 (WP_000447678.1, 146 aa)
- FabI, Enoyl-[acyl-carrier-protein] reductase (COG0623; EC 1.3.1.9): SA_RS04915 (WP_000933195.1, 256 aa)
- FabB, 3-oxoacyl-[acyl-carrier-protein] synthase (COG0304; EC 2.3.1.41): SA_RS04785 (WP_000081231.1, 414 aa)
- PaaJ, Acetyl-CoA acetyltransferase (COG0183; EC 2.3.1.9): SA_RS01310 (WP_001154619.1, 394 aa), SA_RS01960 (WP_000199066.1, 393 aa), SA_RS03095 (WP_001070676.1, 379 aa)
- FadB, 3-hydroxyacyl-CoA dehydrogenase (COG1250; EC 1.1.1.35): SA_RS01315 (WP_000154537.1, 753 aa)
- CaiD, Enoyl-CoA hydratase/carnithine racemase (COG1024; EC 4.2.1.17;EC 4.2.1.149): SA_RS01315 (WP_000154537.1, 753 aa)
- CaiA, Acyl-CoA dehydrogenase (COG1960; EC 1.3.99.-): SA_RS01020 (WP_000171645.1, 343 aa), SA_RS01320 (WP_000142198.1, 403 aa), SA_RS11955 (WP_000999205.1, 384 aa)
- AcpP, Acyl carrier protein (COG0236): SA_RS01040 (WP_000605281.1, 2391 aa), SA_RS06095 (WP_000426914.1, 77 aa)
